Terpenoid backbone biosynthesis - Phocaeicola coprophilus
KEGG pathway pcop00900
Organism: Phocaeicola coprophilus (Prokaryotes > Bacteria > Bacteroidota > Phocaeicola)
Genes are placed on KEGG's reference pathway by orthology. The organism may not use every step.
Class: Metabolism > Metabolism of terpenoids and polyketides

[C5 isoprenoid biosynthesis, non-mevalonate pathway (module M00096, partly present)]
1) D-Glyceraldehyde 3-phosphate + Pyruvate <=> 1-Deoxy-D-xylulose 5-phosphate. Pyruvate + D-Glyceraldehyde 3-phosphate <=> 1-Deoxy-D-xylulose 5-phosphate + CO2 (R05636, EC 2.2.1.7). Catalysed by 1-deoxy-D-xylulose-5-phosphate synthase: I6J50_17540.
2) 1-Deoxy-D-xylulose 5-phosphate => 2-C-Methyl-D-erythritol 4-phosphate. 2-C-Methyl-D-erythritol 4-phosphate + NADP+ <=> 1-Deoxy-D-xylulose 5-phosphate + NADPH + H+ (R05688, EC 1.1.1.267). Catalysed by 1-deoxy-D-xylulose-5-phosphate reductoisomerase: I6J50_17075.
3) 2-C-Methyl-D-erythritol 4-phosphate => 4-(Cytidine 5'-diphospho)-2-C-methyl-D-erythritol. 2-C-Methyl-D-erythritol 4-phosphate + CTP <=> 4-(Cytidine 5'-diphospho)-2-C-methyl-D-erythritol + Diphosphate (R05633, EC 2.7.7.60). Catalysed by 2-C-methyl-D-erythritol 4-phosphate cytidylyltransferase: I6J50_00490.
4) 4-(Cytidine 5'-diphospho)-2-C-methyl-D-erythritol => 2-Phospho-4-(cytidine 5'-diphospho)-2-C-methyl-D-erythritol. 4-(Cytidine 5'-diphospho)-2-C-methyl-D-erythritol + ATP <=> 2-Phospho-4-(cytidine 5'-diphospho)-2-C-methyl-D-erythritol + ADP (R05634, EC 2.7.1.148). Catalysed by 4-diphosphocytidyl-2-C-methyl-D-erythritol kinase: I6J50_03955.
5) 2-Phospho-4-(cytidine 5'-diphospho)-2-C-methyl-D-erythritol => 2-C-Methyl-D-erythritol 2,4-cyclodiphosphate. 2-Phospho-4-(cytidine 5'-diphospho)-2-C-methyl-D-erythritol <=> 2-C-Methyl-D-erythritol 2,4-cyclodiphosphate + CMP (R05637, EC 4.6.1.12). Catalysed by 2-C-methyl-D-erythritol 2,4-cyclodiphosphate synthase: I6J50_16995.
6) 2-C-Methyl-D-erythritol 2,4-cyclodiphosphate => 1-Hydroxy-2-methyl-2-butenyl 4-diphosphate. 2-C-Methyl-D-erythritol 2,4-cyclodiphosphate + 2 Reduced ferredoxin <=> 1-Hydroxy-2-methyl-2-butenyl 4-diphosphate + H2O + 2 Oxidized ferredoxin (R08689, EC 1.17.7.1). Catalysed by (E)-4-hydroxy-3-methylbut-2-enyl-diphosphate synthase: I6J50_16430. Alternatively: 1-Hydroxy-2-methyl-2-butenyl 4-diphosphate + H2O + Oxidized flavodoxin <=> 2-C-Methyl-D-erythritol 2,4-cyclodiphosphate + Reduced flavodoxin (R10859, EC 1.17.7.3). Catalysed by (E)-4-hydroxy-3-methylbut-2-enyl-diphosphate synthase: I6J50_16430.
7) 1-Hydroxy-2-methyl-2-butenyl 4-diphosphate => Isopentenyl diphosphate. 1-Hydroxy-2-methyl-2-butenyl 4-diphosphate + 2 Reduced ferredoxin + 2 H+ <=> Isopentenyl diphosphate + 2 Oxidized ferredoxin + H2O (R05884, EC 1.17.7.4). Catalysed by 4-hydroxy-3-methylbut-2-en-1-yl diphosphate reductase: I6J50_00050.
8) Isopentenyl diphosphate <=> Dimethylallyl diphosphate. Reaction R01123. No gene is listed for this step.

[C10-C20 isoprenoid biosynthesis, bacteria (module M00364, partly present)]
1) Dimethylallyl diphosphate + Isopentenyl diphosphate => Geranyl diphosphate. Dimethylallyl diphosphate + Isopentenyl diphosphate <=> Diphosphate + Geranyl diphosphate (R01658, EC 2.5.1.1). Catalysed by geranylgeranyl diphosphate synthase, type II: I6J50_00065.
2) Geranyl diphosphate + Isopentenyl diphosphate => trans,trans-Farnesyl diphosphate. Geranyl diphosphate + Isopentenyl diphosphate <=> Diphosphate + trans,trans-Farnesyl diphosphate (R02003, EC 2.5.1.10). Catalysed by geranylgeranyl diphosphate synthase, type II: I6J50_00065.
3) trans,trans-Farnesyl diphosphate + Isopentenyl diphosphate => Geranylgeranyl diphosphate. trans,trans-Farnesyl diphosphate + Isopentenyl diphosphate <=> Diphosphate + Geranylgeranyl diphosphate (R02061, EC 2.5.1.29). Catalysed by geranylgeranyl diphosphate synthase, type II: I6J50_00065.

[Further reactions]
  1-Hydroxy-2-methyl-2-butenyl 4-diphosphate => Dimethylallyl diphosphate. Dimethylallyl diphosphate + 2 Oxidized ferredoxin + H2O <=> 1-Hydroxy-2-methyl-2-butenyl 4-diphosphate + 2 Reduced ferredoxin + 2 H+ (R08210, EC 1.17.7.4). Catalysed by 4-hydroxy-3-methylbut-2-en-1-yl diphosphate reductase: I6J50_00050.
  trans,trans-Farnesyl diphosphate => di-trans,poly-cis-Undecaprenyl diphosphate. trans,trans-Farnesyl diphosphate + 8 Isopentenyl diphosphate <=> di-trans,poly-cis-Undecaprenyl diphosphate + 8 Diphosphate (R06447, EC 2.5.1.31). Catalysed by undecaprenyl diphosphate synthase: I6J50_16370.
  trans,trans-Farnesyl diphosphate => all-trans-Octaprenyl diphosphate. trans,trans-Farnesyl diphosphate + 5 Isopentenyl diphosphate <=> all-trans-Octaprenyl diphosphate + 5 Diphosphate (R09248, EC 2.5.1.90). Catalysed by octaprenyl-diphosphate synthase: I6J50_14555.
